MapMan bin: Protein biosynthesis > ribosome biogenesis > large ribosomal subunit (LSU) > LSU processome > 60S ribosomal subunit cytoplasmic maturation > maturation factor (NSA2)
Species: Digitaria exilis
Database: MapMan bin assignment (PLAZA 5.0)
Identifier: 17.1.2.2.3.3
Parent bin: Protein biosynthesis > ribosome biogenesis > large ribosomal subunit (LSU) > LSU processome > 60S ribosomal subunit cytoplasmic maturation

Genes assigned to this bin (2):
- Dexi2A01G0036610
- Dexi2B01G0035240
